319707.12 (emmamglass/ProbioticsAndWomensHealth): Geraniol degradation
Organism: Mycolicibacterium aubagnense
8 reactions and 36 genes.
The model file names no subsystems; reactions are grouped by the subsystem or pathway that their identifiers have in BiGG, VMH, KEGG or MetaCyc, so a group may be only a fragment of its pathway.
The model names genes by KEGG entries, such as mdx:BTO20_31090. These are probably homologs, not this organism's own genes.

1. 3-hydroxy-5-methylhex-4-enoyl-CoA hydro-lyase, EC 4.2.1.-, 4.2.1.17
   (2E)-5-Methylhexa-2,4-dienoyl-CoA + H2O <=> 3-Hydroxy-5-methylhex-4-enoyl-CoA  (cytosol)
   Genes: mdx:BTO20_31090 or mgro:FZ046_18455 or myv:G155_24180 or mgro:FZ046_04420 or mft:XA26_11260 or spse:SULPSESMR1_04132 or myv:G155_26220 or mgro:FZ046_24720 or mgi:Mflv_2036 or myv:G155_11180 or msm:MSMEG_5185 or mjd:JDM601_3397 or myv:G155_07005 or mgro:FZ046_23880 or mva:Mvan_4253 or sdf:ACG33_12435 or myn:MyAD_22515 or mrh:MycrhN_6066 or mdr:MDOR_29210 or mye:AB431_01850 or mgro:FZ046_10940 or myv:G155_24340 or mdx:BTO20_22480 or msm:MSMEG_1390

2. 3-hydroxy-5-methylhex-4-enoyl-CoA:NAD+ oxidoreductase, EC 1.1.1.35
   NAD + 3-Hydroxy-5-methylhex-4-enoyl-CoA <=> 5-Methyl-3-oxo-4-hexenoyl-CoA + NADH + H+  (cytosol)
   Genes: mft:XA26_11260

3. 3-methylcrotonyl-CoA:acetyl-CoA C-acyltransferase, EC 2.3.1.-, 2.3.1.16
   5-Methyl-3-oxo-4-hexenoyl-CoA + CoA <=> Acetyl-CoA + Dimethylacryloyl-CoA  (cytosol)
   Genes: mft:XA26_28200 or mcb:Mycch_3645 or myv:G155_23055 or myv:G155_22575 or mmc:Mmcs_1769 or mabb:MASS_2887

4. 7-methyl-3-oxo-6-octenoyl-CoA:acetyl-CoA C-acyltransferase, EC 2.3.1.-, 2.3.1.16
   CoA + 7-Methyl-3-oxo-6-octenoyl-CoA <=> 5-Methylhex-4-enoyl-CoA + Acetyl-CoA  (cytosol)
   Genes: mft:XA26_28200 or mcb:Mycch_3645 or myv:G155_23055 or myv:G155_22575 or mmc:Mmcs_1769 or mabb:MASS_2887

5. 3-Hydroxy-3-(4-Methylpent-3-En-1-Yl)Glutaryl-Coa Acetate-Lyase (7-Methyl-3-Oxooct-6-Enoyl-Coa-Forming), EC 4.1.3.26, 4.1.3.4
   3-Hydroxy-3-(4-methylpent-3-en-1-yl)glutaryl-CoA <=> 7-Methyl-3-oxo-6-octenoyl-CoA + Acetate  (cytosol)
   Genes: msb:LJ00_10330

6. rxn07876, EC 1.2.1.-
   (R)-(+)-Citronellal + H2O + NAD <=> Citronellate + NADH + 2 H+  (cytosol)
   Genes: myv:G155_09555 or mpa:MAP_0672c

7. citronellyl-CoA ligase, EC 6.2.1.-
   Citronellate + ATP + CoA => Citronellyl-CoA + PPi + AMP + H+  (cytosol)
   Genes: oai:OLEAN_C16550 or pazo:AYR47_28370 or aber:BSR55_18995

8. rxn07885, EC 1.2.1.-
   (S)-(-)-Citronellal + H2O + NAD <=> NADH + 2 H+ + Citronellate  (cytosol)
   Genes: myv:G155_09555 or mpa:MAP_0672c

Genes: mdx:BTO20_31090, mgro:FZ046_18455, myv:G155_24180, mgro:FZ046_04420, mft:XA26_11260, spse:SULPSESMR1_04132, myv:G155_26220, mgro:FZ046_24720, mgi:Mflv_2036, myv:G155_11180, msm:MSMEG_5185, mjd:JDM601_3397, myv:G155_07005, mgro:FZ046_23880, mva:Mvan_4253, sdf:ACG33_12435, myn:MyAD_22515, mrh:MycrhN_6066, mdr:MDOR_29210, mye:AB431_01850, mgro:FZ046_10940, myv:G155_24340, mdx:BTO20_22480, msm:MSMEG_1390, msb:LJ00_10330, mft:XA26_28200, mcb:Mycch_3645, myv:G155_23055, myv:G155_22575, mmc:Mmcs_1769, mabb:MASS_2887, oai:OLEAN_C16550, pazo:AYR47_28370, aber:BSR55_18995, myv:G155_09555, mpa:MAP_0672c